A KEGG organism pathway
Organism: Acidihalobacter ferrooxydans (Prokaryotes > Bacteria > other Gammaproteobacteria > Acidihalobacter)
Projected from a reference pathway through KEGG orthologs, so not all of it need apply to this organism.

## Reaction sequence 1
(1) 5-Phospho-alpha-D-ribose 1-diphosphate <=> 1-(5-Phospho-D-ribosyl)-ATP. 1-(5-Phospho-D-ribosyl)-ATP + Diphosphate <=> ATP + 5-Phospho-alpha-D-ribose 1-diphosphate (R01071, EC 2.4.2.17). Catalysed by ATP phosphoribosyltransferase: BW247_04620; ATP phosphoribosyltransferase regulatory subunit: BW247_10950.
(2) 1-(5-Phospho-D-ribosyl)-ATP => Phosphoribosyl-AMP. 1-(5-Phospho-D-ribosyl)-ATP + H2O <=> Phosphoribosyl-AMP + Diphosphate (R04035, EC 3.6.1.31). Catalysed by phosphoribosyl-ATP pyrophosphohydrolase: BW247_11435.
(3) Phosphoribosyl-AMP => 5-(5-Phospho-D-ribosylaminoformimino)-1-(5-phosphoribosyl)-imidazole-4-carboxamide. Phosphoribosyl-AMP + H2O <=> 5-(5-Phospho-D-ribosylaminoformimino)-1-(5-phosphoribosyl)-imidazole-4-carboxamide (R04037, EC 3.5.4.19). Catalysed by phosphoribosyl-AMP cyclohydrolase: hisI (BW247_11440).
(4) 5-(5-Phospho-D-ribosylaminoformimino)-1-(5-phosphoribosyl)-imidazole-4-carboxamide <=> N-(5'-Phospho-D-1'-ribulosylformimino)-5-amino-1-(5''-phospho-D-ribosyl)-4-imidazolecarboxamide (R04640, EC 5.3.1.16). Catalysed by phosphoribosylformimino-5-aminoimidazole carboxamide ribotide isomerase: BW247_11450.
(5) N-(5'-Phospho-D-1'-ribulosylformimino)-5-amino-1-(5''-phospho-D-ribosyl)-4-imidazolecarboxamide => D-erythro-1-(Imidazol-4-yl)glycerol 3-phosphate. N-(5'-Phospho-D-1'-ribulosylformimino)-5-amino-1-(5''-phospho-D-ribosyl)-4-imidazolecarboxamide + L-Glutamine <=> D-erythro-1-(Imidazol-4-yl)glycerol 3-phosphate + 1-(5'-Phosphoribosyl)-5-amino-4-imidazolecarboxamide + L-Glutamate (R04558, EC 4.3.2.10). Catalysed by imidazole glycerol-phosphate synthase subunit HisF: BW247_11445; imidazole glycerol-phosphate synthase subunit HisH: BW247_11455.
(6) D-erythro-1-(Imidazol-4-yl)glycerol 3-phosphate => 3-(Imidazol-4-yl)-2-oxopropyl phosphate. D-erythro-1-(Imidazol-4-yl)glycerol 3-phosphate <=> 3-(Imidazol-4-yl)-2-oxopropyl phosphate + H2O (R03457, EC 4.2.1.19). Catalysed by imidazoleglycerol-phosphate dehydratase: BW247_11460.
(7) 3-(Imidazol-4-yl)-2-oxopropyl phosphate <=> L-Histidinol phosphate. L-Histidinol phosphate + 2-Oxoglutarate <=> 3-(Imidazol-4-yl)-2-oxopropyl phosphate + L-Glutamate (R03243, EC 2.6.1.9). Catalysed by histidinol-phosphate aminotransferase: BW247_04635.
(8) L-Histidinol phosphate => L-Histidinol. L-Histidinol phosphate + H2O <=> L-Histidinol + Orthophosphate (R03013, EC 3.1.3.15). Catalysed by histidinol-phosphatase: BW247_06055; histidinol-phosphatase: BW247_02980.
(9) L-Histidinol => L-Histidinal. L-Histidinol + NAD+ <=> L-Histidinal + NADH + H+ (R03012, EC 1.1.1.23). Catalysed by histidinol dehydrogenase: BW247_04630.
(10) L-Histidinal => L-Histidine. L-Histidinal + H2O + NAD+ <=> L-Histidine + NADH + H+ (R01163, EC 1.1.1.23). Catalysed by histidinol dehydrogenase: BW247_04630.

## Further reactions
L-Glutamate + L-Cysteine => gamma-L-Glutamyl-L-cysteine. ATP + L-Glutamate + L-Cysteine <=> ADP + Orthophosphate + gamma-L-Glutamyl-L-cysteine (R00894, EC 6.3.2.2). Catalysed by glutamate---cysteine ligase: BW247_15305.
L-Histidine => Hercynine. L-Histidine + 3 S-Adenosyl-L-methionine + H+ <=> Hercynine + 3 S-Adenosyl-L-homocysteine (R01169, EC 2.1.1.44). Catalysed by L-histidine Nalpha-methyltransferase: BW247_06130.

The pathway described above: Histidine metabolism - Acidihalobacter ferrooxydans
KEGG pathway afy00340
Class: Metabolism > Amino acid metabolism

## Modules complete in this genome
Histidine biosynthesis, PRPP => histidine (M00026)
